Organism: Sporomusa ovata. Proteins placed by automatic annotation (unreviewed entries).

Member: dTDP-4-dehydrorhamnose 3,5-epimerase (EC 5.1.3.13). Genes: SpAn4DRAFT_1498 (A0A0U1KTU5), SpAn4DRAFT_1473 (A0A0U1KUY7)
  dTDP-4-dehydro-6-deoxy-alpha-D-glucose = dTDP-4-dehydro-beta-L-rhamnose [RHEA:16969]
Other members. Genes: SpAn4DRAFT_1458 (A0A0U1KTQ5), SpAn4DRAFT_1628 (A0A0U1KV62)

Pathway: dTDP-L-rhamnose biosynthesis (carbohydrate biosynthesis) in Sporomusa ovata.
